Hydrogen sulfide biosynthesis in Buttiauxella noackiae ATCC 51607

Class: Sulfur metabolism. Proteins placed by automatic annotation (unreviewed entries).

Sub-pathway: sulfite from sulfate
Step 1 of 3: sulfate adenylyltransferase (EC 2.7.7.4). Genes: cysD (M979_2609, A0A1B7HLS8), cysN (M979_2608, A0A1B7HM09)
  sulfate + ATP + H(+) = adenosine 5'-phosphosulfate + diphosphate [RHEA:18133]
Step 2 of 3: adenylyl-sulfate kinase (EC 2.7.1.25). Genes: cysC (M979_2607, A0A1B7HLT8)
  adenosine 5'-phosphosulfate + ATP = 3'-phosphoadenylyl sulfate + ADP + H(+) [RHEA:24152]
Step 3 of 3: phosphoadenylyl-sulfate reductase (thioredoxin) (EC 1.8.4.8). Genes: cysH (M979_2616, A0A1B7HLS5)
  [thioredoxin]-disulfide + sulfite + adenosine 3',5'-bisphosphate + 2 H(+) = [thioredoxin]-dithiol + 3'-phosphoadenylyl sulfate [RHEA:11724]

Sub-pathway: hydrogen sulfide from sulfite (NADPH route)
Step 1 of 1: assimilatory sulfite reductase (NADPH) (EC 1.8.1.2). Genes: cysI (M979_2617, A0A1B7HLV0), cysJ (M979_2618, A0A1B7HM19)
  hydrogen sulfide + 3 NADP(+) + 3 H2O = sulfite + 3 NADPH + 4 H(+) [RHEA:13801]
